Organism: Zostera marina
Source: MapMan bin assignment (PLAZA 5.0)

Proteolytic component ClpP2 (1):
Zosma04g26340

Chaperone component ClpX (4):
Zosma01g41560, Zosma04g10180, Zosma05g12460, Zosma07g03090

MapMan bin: Protein homeostasis > proteolysis > serine-type peptidase activities > mitochondrion Clp-type protease complex
Identifier: 19.4.2.8
Parent bin: Protein homeostasis > proteolysis > serine-type peptidase activities
Child terms with annotated genes: Protein homeostasis > proteolysis > serine-type peptidase activities > mitochondrion Clp-type protease complex > proteolytic component ClpP2 (1); Protein homeostasis > proteolysis > serine-type peptidase activities > mitochondrion Clp-type protease complex > chaperone component ClpX (4)
